Redox homeostasis > glutathione-based redox regulation > glutathione biosynthesis > gamma-glutamyl:cysteine ligase *(GSH1)
Solanum tuberosum, MapMan bin assignment (Mercator4 v7, UniTato)

Identifier: 9.2.1.1
Parent bin: Redox homeostasis > glutathione-based redox regulation > glutathione biosynthesis

Genes assigned to this bin (1):
- Soltu.DM.08G027770
